A KEGG organism pathway
Organism: Allocoprobacillus halotolerans (Prokaryotes > Bacteria > other Bacillota > Allocoprobacillus)
Projected from a reference pathway through KEGG orthologs, so not all of it need apply to this organism.

Genes:
eno (NMU03_09015): phosphopyruvate hydratase [K01689; EC 4.2.1.11]
rnr (NMU03_06910): ribonuclease R [K12573; EC 3.1.13.1]
rny (NMU03_15550): ribonuclease Y [K18682; EC 3.1.-.-]
NMU03_04140: ribonuclease J [K12574; EC 3.1.-.-]
NMU03_14470: ribonuclease J [K12574; EC 3.1.-.-]
pfkA (NMU03_10955): 6-phosphofructokinase [K00850; EC 2.7.1.11]
dnaK (NMU03_12940): molecular chaperone DnaK [K04043]
groL (NMU03_15195): chaperonin GroEL [K04077; EC 5.6.1.7]
ppk1 (NMU03_11055): polyphosphate kinase 1 [K00937; EC 2.7.4.1]

Name of this pathway: RNA degradation - Allocoprobacillus halotolerans
KEGG pathway ahq03018
Class: Genetic Information Processing > Folding, sorting and degradation
